A KEGG organism pathway
Organism: Sinorhizobium meliloti GR4 (Prokaryotes > Bacteria > Alphaproteobacteria > Sinorhizobium)
Genes are placed on KEGG's reference pathway by orthology. The organism may not use every step.

Genes
- C770_GR4Chr1501: serine O-acetyltransferase [K00640; EC 2.3.1.30]
- C770_GR4Chr2362: putative membrane protein involved in D-alanine export [K19294]
- C770_GR4pD0503: Glycosyltransferases involved in cell wall biogenesis [K16555; EC 2.4.-.-]
- C770_GR4pD0504: Glycosyltransferase, probably involved in cell wall biogenesis [K16556; EC 2.4.-.-]
- C770_GR4pD0505: putative glycosyltransferase [K16557; EC 2.4.-.-]
- C770_GR4pD0506: hypothetical protein [K16558; EC 2.-.-.-]
- C770_GR4pD0508: putative acyltransferase [K16560]
- C770_GR4pD0512: Glycosyltransferases involved in cell wall biogenesis [K16562; EC 2.4.-.-]
- C770_GR4pD0513: Polysaccharide pyruvyl transferase [K16563]
- C770_GR4pD0514: Glycosyltransferases involved in cell wall biogenesis [K16564; EC 2.4.-.-]
- C770_GR4pD0516: Sugar transferases involved in lipopolysaccharide synthesis [K16566]
- C770_GR4pD0519: putative acyltransferase [K16568]
- C770_GR4pD0921: Sugar transferases involved in lipopolysaccharide synthesis [K16566]
- C770_GR4pD0966: putative membrane protein involved in D-alanine export [K19294]
- C770_GR4pD1021: Glycosyltransferase [K16703; EC 2.4.-.-]

The pathway described above: Exopolysaccharide biosynthesis - Sinorhizobium meliloti GR4
KEGG pathway smeg00543
Class: Metabolism > Glycan biosynthesis and metabolism

Extracellular polysaccharides or exopolysaccharides (EPS) are diverse macromolecules synthesized by microorganisms and secreted into the surrounding environment. Major parts of biofilms for bacterial communities are formed by exopolysaccharides, such as colonic acid, alginate, Psl polysaccharide, poly-N-acetyl-glucosamine and vibrio polysaccharide. Other examples of EPSs include amylovoran and stewartan in plant-pathogenic bacteria, as well as industrially used xanthan.
